L-methionine biosynthesis via salvage pathway in Lonchura striata

Class: Amino-acid biosynthesis. Proteins placed by automatic annotation (unreviewed entries).

Sub-pathway: S-methyl-5-thio-alpha-D-ribose 1-phosphate from S-methyl-5'-thioadenosine (phosphorylase route)
Step 1 of 1: S-methyl-5'-thioadenosine phosphorylase (EC 2.4.2.28). Genes: MTAP (RLOC_00006792, A0A218UIG3)
  S-methyl-5'-thioadenosine + phosphate = 5-(methylsulfanyl)-alpha-D-ribose 1-phosphate + adenine [RHEA:11852]

Sub-pathway: L-methionine from S-methyl-5-thio-alpha-D-ribose 1-phosphate
Step 1 of 6: S-methyl-5-thioribose-1-phosphate isomerase (EC 5.3.1.23). Genes: MRI1 (RLOC_00003100, A0A218U8J4)
  5-(methylsulfanyl)-alpha-D-ribose 1-phosphate = 5-(methylsulfanyl)-D-ribulose 1-phosphate [RHEA:19989]
Step 2 of 6: methylthioribulose 1-phosphate dehydratase (EC 4.2.1.109). Genes: APIP (RLOC_00014874, A0A218UYG6)
  5-(methylsulfanyl)-D-ribulose 1-phosphate = 5-methylsulfanyl-2,3-dioxopentyl phosphate + H2O [RHEA:15549]
Step 3 of 6: acireductone synthase (EC 3.1.3.77). Genes: ENOPH1 (RLOC_00001965, A0A218V377)
  5-methylsulfanyl-2,3-dioxopentyl phosphate + H2O = 1,2-dihydroxy-5-(methylsulfanyl)pent-1-en-3-one + phosphate [RHEA:21700]
